L-leucine biosynthesis in Nonomuraea endophytica

Class: Amino-acid biosynthesis. Proteins placed by automatic annotation (unreviewed entries).

Sub-pathway: L-leucine from 3-methyl-2-oxobutanoate
Step 1 of 4: 2-isopropylmalate synthase (EC 2.3.3.13). Genes: leuA (HNR40_008253, A0A7W8AAN6), leuA (HNR40_005716, A0A7W8EI31)
  3-methyl-2-oxobutanoate + acetyl-CoA + H2O = (2S)-2-isopropylmalate + CoA + H(+) [RHEA:21524]
Step 2 of 4: 3-isopropylmalate dehydratase (EC 4.2.1.33). Genes: leuD (HNR40_002320, A0A7W8EF11), leuC (HNR40_002321, A0A7W8EFV4)
  (2R,3S)-3-isopropylmalate = (2S)-2-isopropylmalate [RHEA:32287]
Step 4 of 4: branched-chain-amino-acid transaminase (EC 2.6.1.42). Genes: HNR40_002345 (A0A7W8A173)
  L-leucine + 2-oxoglutarate = 4-methyl-2-oxopentanoate + L-glutamate [RHEA:18321]
  L-valine + 2-oxoglutarate = 3-methyl-2-oxobutanoate + L-glutamate [RHEA:24813]
  L-isoleucine + 2-oxoglutarate = (S)-3-methyl-2-oxopentanoate + L-glutamate [RHEA:24801]
Step 4 of 4: branched-chain-amino-acid transaminase (EC 2.6.1.42). Genes: ilvE (HNR40_003446, A0A7W8A1S0)
  L-valine + 2-oxoglutarate = 3-methyl-2-oxobutanoate + L-glutamate [RHEA:24813]
  L-leucine + 2-oxoglutarate = 4-methyl-2-oxopentanoate + L-glutamate [RHEA:18321]
  L-isoleucine + 2-oxoglutarate = (S)-3-methyl-2-oxopentanoate + L-glutamate [RHEA:24801]
